Thiamine biosynthesis in Leucobacter triazinivorans JW-1

Genome GCF_004208635.1 (Actinomycetota); 1 of 11 orthologous groups present.

- ThiL, Thiamine monophosphate kinase (COG0611; EC 2.7.4.16): EVS81_RS15330 (WP_130111576.1, 331 aa)
  thiamine phosphate + ATP = thiamine diphosphate + ADP
Not found in this genome: ThiC (COG0422), ThiD (COG0351), ThiS (COG2104), ThiE (COG0352), ThiI (COG0301), ThiG (COG2022), ThiH (COG1060), ThiM (COG2145), ThiN (COG1564), ThiR (COG1992)
